Pathway: DNA replication - Tetragenococcus koreensis
KEGG pathway tkr03030
Organism: Tetragenococcus koreensis (Prokaryotes > Bacteria > Bacilli > Tetragenococcus)
Projected from a reference pathway through KEGG orthologs, so not all of it need apply to this organism.
Class: Genetic Information Processing > Replication and repair

[Genes]
  C7K43_05555: exonuclease [K02342; EC 2.7.7.7]
  C7K43_00815: DNA polymerase III subunit alpha [K02337; EC 2.7.7.7]
  polC (C7K43_01355): PolC-type DNA polymerase III [K03763; EC 2.7.7.7]
  C7K43_00145: DNA polymerase III subunit gamma/tau [K02343; EC 2.7.7.7]
  holB (C7K43_00170): DNA polymerase III subunit delta' [K02341; EC 2.7.7.7]
  C7K43_03500: DNA polymerase III subunit delta [K02340; EC 2.7.7.7]
  C7K43_10525: DNA polymerase III subunit beta [K02338; EC 2.7.7.7]
  C7K43_10475: replicative DNA helicase [K02314; EC 5.6.2.3]
  C7K43_01085: DNA primase [K02316; EC 2.7.7.101]
  C7K43_10495: single-stranded DNA-binding protein [K03111]
  C7K43_03110: ribonuclease HI [K03469; EC 3.1.26.4]
  C7K43_04145: ribonuclease HII [K03470; EC 3.1.26.4]
  C7K43_05395: ribonuclease HIII [K03471; EC 3.1.26.4]
  C7K43_03795: DNA polymerase I [K02335; EC 2.7.7.7]
